# GRMZM2G017470 targets

Organism: Zea mays
Source: PlantRegMap
Method: promoter motif matches that lie in conserved elements or pass the FunTFBS conservation filter

Targets with a functional binding site (FunTFBS) (73):
AC199782.5_FG001 AC210809.4_FG006 GRMZM2G000264 GRMZM2G002391 GRMZM2G012326 GRMZM2G016259 GRMZM2G023840 GRMZM2G027626 GRMZM2G027860 GRMZM2G030628 GRMZM2G034638 GRMZM2G034929 GRMZM2G041493 GRMZM2G046267 GRMZM2G046474 GRMZM2G053466 GRMZM2G056221 GRMZM2G056612 GRMZM2G061101 GRMZM2G067436 GRMZM2G069061 GRMZM2G074517 GRMZM2G075943 GRMZM2G077181 GRMZM2G078832
GRMZM2G082517 GRMZM2G087806 GRMZM2G087817 GRMZM2G093346 GRMZM2G100403 GRMZM2G103713 GRMZM2G108861 GRMZM2G111907 GRMZM2G112100 GRMZM2G115156 GRMZM2G127138 GRMZM2G127213 GRMZM2G141618 GRMZM2G144146 GRMZM2G153766 GRMZM2G161310 GRMZM2G165746 GRMZM2G165788 GRMZM2G174819 GRMZM2G177491 GRMZM2G318057 GRMZM2G324462 GRMZM2G330379 GRMZM2G345189 GRMZM2G358405
GRMZM2G361242 GRMZM2G362848 GRMZM2G380619 GRMZM2G397684 GRMZM2G400714 GRMZM2G404897 GRMZM2G405203 GRMZM2G409635 GRMZM2G414475 GRMZM2G417287 GRMZM2G451112 GRMZM2G470292 GRMZM2G542497 GRMZM2G574782 GRMZM2G574887 GRMZM2G703309 GRMZM5G812860 GRMZM5G862540 GRMZM5G883075 GRMZM5G893926 GRMZM5G897224 lox4 MIR159f

Targets with a motif in a conserved element (104):
AC198699.3_FG004, AC199001.3_FG005, AC199961.4_FG001, AC207628.4_FG002, AC210003.2_FG004, AC235541.1_FG002, GRMZM2G003595, GRMZM2G007848, GRMZM2G009683, GRMZM2G012977, GRMZM2G016973, GRMZM2G017624, GRMZM2G030528, GRMZM2G030695, GRMZM2G032304, GRMZM2G035517, GRMZM2G039477, GRMZM2G044584, GRMZM2G045638, GRMZM2G051891, GRMZM2G060276, GRMZM2G064197, GRMZM2G066111, GRMZM2G068398, GRMZM2G072142,
GRMZM2G072808, GRMZM2G075517, GRMZM2G082627, GRMZM2G083138, GRMZM2G090419, GRMZM2G092129, GRMZM2G092947, GRMZM2G094892, GRMZM2G096247, GRMZM2G100295, GRMZM2G100336, GRMZM2G101662, GRMZM2G105317, GRMZM2G106680, GRMZM2G109418, GRMZM2G125345, GRMZM2G125575, GRMZM2G130305, GRMZM2G138600, GRMZM2G138666, GRMZM2G141992, GRMZM2G148098, GRMZM2G151309, GRMZM2G167497, GRMZM2G172726,
GRMZM2G173063, GRMZM2G176216, GRMZM2G178236, GRMZM2G306348, GRMZM2G332918, GRMZM2G350626, GRMZM2G351259, GRMZM2G356897, GRMZM2G358205, GRMZM2G359260, GRMZM2G371620, GRMZM2G397651, GRMZM2G399495, GRMZM2G400925, GRMZM2G427531, GRMZM2G450763, GRMZM2G452633, GRMZM2G469277, GRMZM2G509747, GRMZM2G527028, GRMZM2G583462, GRMZM2G704093, GRMZM5G800096, GRMZM5G803503, GRMZM5G806347,
GRMZM5G810246, GRMZM5G810298, GRMZM5G811749, GRMZM5G813903, GRMZM5G813949, GRMZM5G816772, GRMZM5G820301, GRMZM5G820617, GRMZM5G828945, GRMZM5G834231, GRMZM5G836994, GRMZM5G838396, GRMZM5G844124, GRMZM5G849152, GRMZM5G855343, GRMZM5G856777, GRMZM5G861353, GRMZM5G866064, GRMZM5G866990, GRMZM5G874955, GRMZM5G876106, GRMZM5G877110, GRMZM5G878913, GRMZM5G886941, GRMZM5G888793,
GRMZM5G899315, GRMZM5G899366, GRMZM5G899452, GRMZM5G899836

Family: Dof
